Other Amino Acid Metabolism in Oceanibacterium hippocampi CECT 7691
Subsystem of EMBL GEMs Oceanibacterium hippocampi CECT 7691, a genome-scale metabolic model of Oceanibacterium hippocampi CECT 7691. It holds 4 reactions and 8 genes.
The model file names no subsystems; reactions are grouped by the subsystem or pathway that their identifiers have in BiGG, VMH, KEGG or MetaCyc, so a group may be only a fragment of its pathway.

reaction | equation | compartment | EC | gene rule | PMID
AMID4: Amidase | H2O + Acetamide -> Acetate + Ammonium | cytosol | 3.5.1.4 | WP_085884041.1 or WP_085884166.1 | -
CHOLD: Choline dehydrogenase | Choline + NAD+ -> Betaine aldehyde + H+ + NADH | cytosol | 1.1.1.1 | WP_085883348.1 or WP_085885205.1 | -
DALAOX: D amino acid oxidase | D-Alanine + H2O + O2 -> Hydrogen peroxide + Ammonium + Pyruvate | cytosol | 1.4.3.3 | WP_085885370.1 | -
GTMLT: G glutamyltransferase | L-Alanine + Reduced glutathione -> Cys-Gly + 5 L Glutamyl L alanine | cytosol | 2.3.2.2 | WP_085883604.1 or (WP_085882052.1 and WP_085882086.1) | -

Genes: WP_085884041.1, WP_085884166.1, WP_085883348.1, WP_085885205.1, WP_085885370.1, WP_085883604.1, WP_085882052.1, WP_085882086.1